One subsystem of EMBL GEMs Streptomyces prasinopilosus NRRL B 2711, a genome-scale metabolic model of Streptomyces prasinopilosus NRRL B 2711: 6 reactions and 5 genes.
The model file names no subsystems; reactions are grouped by the subsystem or pathway that their identifiers have in BiGG, VMH, KEGG or MetaCyc, so a group may be only a fragment of its pathway.

1. Allantoinase, EC 3.5.2.5
   Allantoin + H2O → Allantoate + H+  (cytosol)
   Genes: WP_055696030.1

2. GLYCL 2, EC 2.1.2.10
   CO2 + 5,10-Methylenetetrahydrofolate + NADH + Ammonium → Glycine + NAD+ + 5,6,7,8-Tetrahydrofolate  (cytosol)
   Genes: WP_055571207.1 or WP_055571877.1

3. Nitrate reductase (Menaquinol-8) (periplasm), EC 1.7.99.4
   Menaquinol 8 [cytosol] + Nitrate [periplasm] → Menaquinone 8 [cytosol] + H2O [periplasm] + Nitrite [periplasm]

4. Nitric oxide dioxygenase, EC 1.14.12.17
   NADH + 2 Nitric oxide + 2 O2 → H+ + NAD+ + 2 Nitrate  (cytosol)
   Genes: WP_055695283.1 or WP_079105132.1

5. Nitric oxide dioxygenase, EC 1.14.12.17
   NADPH + 2 Nitric oxide + 2 O2 → H+ + NADP+ + 2 Nitrate  (cytosol)
   Genes: WP_055695283.1 or WP_079105132.1

6. Ureidoglycolate hydrolase, EC 3.5.3.19
   2 H+ + H2O + (-)-Ureidoglycolate → CO2 + Glyoxylate + 2 Ammonium  (cytosol)

Genes: WP_055696030.1, WP_055571207.1, WP_055571877.1, WP_055695283.1, WP_079105132.1

Subsystem: Nitrogen metabolism